Non-homologous end-joining - Aeromicrobium sp. A1-2
KEGG pathway aeb03450
Organism: Aeromicrobium sp. A1-2 (Prokaryotes > Bacteria > Actinomycetota > Aeromicrobium)
The steps and any description are KEGG's general ones. This genome's genes are matched to them by orthology.
Class: Genetic Information Processing > Replication and repair

Genes:
- C6I20_14905: Ku protein [K10979]
- C6I20_14925: ATP-dependent DNA ligase [K01971; EC 6.5.1.1]
